Bacterial chemotaxis - Amycolatopsis mediterranei S699
KEGG pathway amn02030
Organism: Amycolatopsis mediterranei S699 (Prokaryotes > Bacteria > Actinomycetota > Amycolatopsis)
Projected from a reference pathway through KEGG orthologs, so not all of it need apply to this organism.
Class: Cellular Processes > Cell motility

Chemotaxis is the process by which cells sense chemical gradients in their environment and then move towards more favorable conditions. In chemotaxis, events at the receptors control autophosphorylation of the CheA histidine kinase, and the phosphohistidine is the substrate for the response regulator CheY, which catalyzes the transfer of the phosphoryl group to a conserved aspartate. The resulting CheY-P can interact with the switch mechanism in the motor. This interaction causes a change in behavior, such as in direction or speed of rotation of flagella.

## Interactions and regulation (reference wiring, genes placed by orthology)
- Key: -> activation, -| inhibition, => induced expression, =| repressed expression, --- binding, -+- dissociation, ..> indirect effect, -/- lost interaction, ... state change.
- D-Ribose -> RAM_08080 [rbsB] group (RAM_08080 [rbsB], RAM_09325 [rbsB], RAM_15710 [rbsB], RAM_20275 [rbsB])

## Genes
- RAM_08080: sugar ABC transporter periplasmic protein [K10439]
- RAM_09325: sugar ABC transporter periplasmic protein [K10439]
- RAM_15710: sugar ABC transporter periplasmic protein [K10439]
- RAM_20275: sugar ABC transporter periplasmic protein [K10439]
- RAM_21040: chemotaxis-specific methylesterase CheB [K03412; EC 3.1.1.61, 3.5.1.44]
- RAM_21045: chemotaxis-specific methylesterase CheB [K03412; EC 3.1.1.61, 3.5.1.44]
- RAM_33375: hypothetical protein [K03412; EC 3.1.1.61, 3.5.1.44]
- RAM_18255: chemotaxis protein methyltransferase CheR [K13924; EC 2.1.1.80, 3.1.1.61]
- RAM_21055: chemotaxis protein methyltransferase CheR [K00575; EC 2.1.1.80]
